Acetyl-CoA biosynthesis in Stutzerimonas degradans

Class: Metabolic intermediate biosynthesis. Proteins placed by automatic annotation (unreviewed entries).

Sub-pathway: acetyl-CoA from acetate
Step 1 of 2: acetate kinase (EC 2.7.2.1). Genes: ackA (CXK95_02650, A0A8E2QG60)
  acetate + ATP = acetyl phosphate + ADP [RHEA:11352]
Step 2 of 2: phosphate acetyltransferase (EC 2.3.1.8). Genes: CXK95_02655 (A0A8E2QG62)
  acetyl-CoA + phosphate = acetyl phosphate + CoA [RHEA:19521]
